Clusters of the STRING functional association network
Organism: Rhodotorula graminis WP1

Organellar large ribosomal subunit, and Ribosomal protein L22/L17: RHOBADRAFT_65633, RHOBADRAFT_44393, RHOBADRAFT_15193, RHOBADRAFT_26570, RHOBADRAFT_44503, RHOBADRAFT_14009, RHOBADRAFT_9644, RHOBADRAFT_41379
Mixed, incl. Ribosomal protein L6, and Ribosomal protein L2: RHOBADRAFT_47310, RHOBADRAFT_48278, RHOBADRAFT_34847, RHOBADRAFT_52182, RHOBADRAFT_12116
Mixed, incl. SNF2, N-terminal, and Ino80 complex: RHOBADRAFT_55180, RHOBADRAFT_54404, RHOBADRAFT_54865, RHOBADRAFT_65375, RHOBADRAFT_55881, RHOBADRAFT_46241, RHOBADRAFT_18418, RHOBADRAFT_9273, RHOBADRAFT_55774, RHOBADRAFT_55207, RHOBADRAFT_54163, RHOBADRAFT_53644, RHOBADRAFT_15360, RHOBADRAFT_53765, RHOBADRAFT_53955, RHOBADRAFT_53483, RHOBADRAFT_53509, RHOBADRAFT_15770, RHOBADRAFT_3265, RHOBADRAFT_35690, RHOBADRAFT_44344, RHOBADRAFT_53076, RHOBADRAFT_66528, RHOBADRAFT_14284, RHOBADRAFT_51331, RHOBADRAFT_11568, RHOBADRAFT_51538, RHOBADRAFT_50493, RHOBADRAFT_40861, RHOBADRAFT_64338
Organellar small ribosomal subunit: RHOBADRAFT_56289, RHOBADRAFT_46992, RHOBADRAFT_65221, RHOBADRAFT_64930, RHOBADRAFT_6478, RHOBADRAFT_64879, RHOBADRAFT_43782, RHOBADRAFT_66124, RHOBADRAFT_51549, RHOBADRAFT_11011, RHOBADRAFT_51085
Organellar small ribosomal subunit: RHOBADRAFT_56289, RHOBADRAFT_46992, RHOBADRAFT_65221, RHOBADRAFT_64879, RHOBADRAFT_66124, RHOBADRAFT_51549
Mixed, incl. mRNA 5-UTR binding, and Ribosomal protein S2: RHOBADRAFT_64930, RHOBADRAFT_6478, RHOBADRAFT_43782, RHOBADRAFT_11011, RHOBADRAFT_51085
Mixed, incl. SNF2, N-terminal, and Ino80 complex: RHOBADRAFT_54404, RHOBADRAFT_54865, RHOBADRAFT_65375, RHOBADRAFT_55881, RHOBADRAFT_46241, RHOBADRAFT_18418, RHOBADRAFT_9273, RHOBADRAFT_55774, RHOBADRAFT_55207, RHOBADRAFT_53644, RHOBADRAFT_15360, RHOBADRAFT_53483, RHOBADRAFT_53509, RHOBADRAFT_15770, RHOBADRAFT_3265, RHOBADRAFT_35690, RHOBADRAFT_44344, RHOBADRAFT_53076, RHOBADRAFT_66528, RHOBADRAFT_14284, RHOBADRAFT_51331, RHOBADRAFT_11568, RHOBADRAFT_51538, RHOBADRAFT_40861, RHOBADRAFT_64338
Mixed, incl. Ribosomal protein L23, and Ribosomal protein/NADH dehydrogenase domain: RHOBADRAFT_46063, RHOBADRAFT_55164, RHOBADRAFT_41969, RHOBADRAFT_7048, RHOBADRAFT_4013
Mixed, incl. Ribosomal protein S19, and Response to superoxide: RHOBADRAFT_18863, RHOBADRAFT_44131, RHOBADRAFT_64825, RHOBADRAFT_42946, RHOBADRAFT_26794
Mixed, incl. Ino80 complex, and SNF2, N-terminal: RHOBADRAFT_54404, RHOBADRAFT_54865, RHOBADRAFT_65375, RHOBADRAFT_55881, RHOBADRAFT_46241, RHOBADRAFT_18418, RHOBADRAFT_9273, RHOBADRAFT_55774, RHOBADRAFT_55207, RHOBADRAFT_53644, RHOBADRAFT_15360, RHOBADRAFT_15770, RHOBADRAFT_3265, RHOBADRAFT_44344, RHOBADRAFT_66528, RHOBADRAFT_14284, RHOBADRAFT_51331, RHOBADRAFT_11568, RHOBADRAFT_40861, RHOBADRAFT_64338
Recycling of eIF2:GDP, and Histidyl-tRNA synthetase: RHOBADRAFT_38829, RHOBADRAFT_54576, RHOBADRAFT_66932, RHOBADRAFT_40085, RHOBADRAFT_42591, RHOBADRAFT_35044, RHOBADRAFT_12893, RHOBADRAFT_52537, RHOBADRAFT_593, RHOBADRAFT_66139, RHOBADRAFT_53082, RHOBADRAFT_40719
Recycling of eIF2:GDP: RHOBADRAFT_66932, RHOBADRAFT_40085, RHOBADRAFT_42591, RHOBADRAFT_35044, RHOBADRAFT_52537, RHOBADRAFT_66139, RHOBADRAFT_53082
Mixed, incl. Ino80 complex, and DNA translocase activity: RHOBADRAFT_54404, RHOBADRAFT_54865, RHOBADRAFT_65375, RHOBADRAFT_46241, RHOBADRAFT_18418, RHOBADRAFT_55774, RHOBADRAFT_55207, RHOBADRAFT_53644, RHOBADRAFT_15360, RHOBADRAFT_15770, RHOBADRAFT_66528, RHOBADRAFT_14284, RHOBADRAFT_51331, RHOBADRAFT_40861, RHOBADRAFT_64338
Preribosome, large subunit precursor, and DEAD/DEAH box helicase domain: RHOBADRAFT_56570, RHOBADRAFT_40037, TIF6, RHOBADRAFT_48785, RHOBADRAFT_30485, RHOBADRAFT_54524, RHOBADRAFT_38957, RHOBADRAFT_28897, RHOBADRAFT_56450, RHOBADRAFT_55231, RHOBADRAFT_56026, RHOBADRAFT_39174, RHOBADRAFT_54428, RHOBADRAFT_46316, RHOBADRAFT_55204, RHOBADRAFT_56090, RHOBADRAFT_54015, RHOBADRAFT_37187, RHOBADRAFT_54100, NOP7, RHOBADRAFT_37630, ERB1, RHOBADRAFT_66454, RHOBADRAFT_14979, RHOBADRAFT_44144, RHOBADRAFT_53798, RHOBADRAFT_27456, RHOBADRAFT_14305, RHOBADRAFT_26764, RHOBADRAFT_53326, RHOBADRAFT_52782, RHOBADRAFT_52793, RHOBADRAFT_35859, RHOBADRAFT_52202, RHOBADRAFT_35750, RHOBADRAFT_25295, RHOBADRAFT_52402, RHOBADRAFT_25668, RHOBADRAFT_42776, RHOBADRAFT_8658, RHOBADRAFT_3746, RHOBADRAFT_52034, RHOBADRAFT_51915, RHOBADRAFT_34668, RHOBADRAFT_51421, YTM1, SPB1, RHOBADRAFT_33679, RHOBADRAFT_51682, RHOBADRAFT_47812, RHOBADRAFT_51841, RHOBADRAFT_31374, RHOBADRAFT_40718, RHOBADRAFT_33936, RHOBADRAFT_50634, RHOBADRAFT_23094
Preribosome, large subunit precursor, and Maturation of LSU-rRNA: RHOBADRAFT_56570, TIF6, RHOBADRAFT_48785, RHOBADRAFT_54524, RHOBADRAFT_38957, RHOBADRAFT_39174, RHOBADRAFT_46316, RHOBADRAFT_55204, RHOBADRAFT_54015, RHOBADRAFT_37187, RHOBADRAFT_54100, NOP7, ERB1, RHOBADRAFT_66454, RHOBADRAFT_14979, RHOBADRAFT_44144, RHOBADRAFT_53798, RHOBADRAFT_26764, RHOBADRAFT_35859, RHOBADRAFT_52202, RHOBADRAFT_25295, RHOBADRAFT_52402, RHOBADRAFT_25668, RHOBADRAFT_42776, RHOBADRAFT_8658, RHOBADRAFT_3746, RHOBADRAFT_51915, RHOBADRAFT_34668, RHOBADRAFT_51421, YTM1, SPB1, RHOBADRAFT_51682, RHOBADRAFT_51841, RHOBADRAFT_31374, RHOBADRAFT_40718, RHOBADRAFT_33936, RHOBADRAFT_50634
Preribosome, large subunit precursor, and Maturation of LSU-rRNA: TIF6, RHOBADRAFT_48785, RHOBADRAFT_38957, RHOBADRAFT_39174, RHOBADRAFT_55204, RHOBADRAFT_54015, RHOBADRAFT_54100, NOP7, ERB1, RHOBADRAFT_66454, RHOBADRAFT_14979, RHOBADRAFT_44144, RHOBADRAFT_26764, RHOBADRAFT_35859, RHOBADRAFT_52202, RHOBADRAFT_25295, RHOBADRAFT_52402, RHOBADRAFT_25668, RHOBADRAFT_42776, RHOBADRAFT_8658, RHOBADRAFT_3746, RHOBADRAFT_51915, RHOBADRAFT_34668, RHOBADRAFT_51421, YTM1, SPB1, RHOBADRAFT_51682, RHOBADRAFT_51841, RHOBADRAFT_31374, RHOBADRAFT_40718, RHOBADRAFT_33936, RHOBADRAFT_50634
Preribosome, large subunit precursor, and Maturation of LSU-rRNA: TIF6, RHOBADRAFT_48785, RHOBADRAFT_39174, RHOBADRAFT_54015, RHOBADRAFT_54100, NOP7, ERB1, RHOBADRAFT_66454, RHOBADRAFT_14979, RHOBADRAFT_44144, RHOBADRAFT_26764, RHOBADRAFT_35859, RHOBADRAFT_52202, RHOBADRAFT_25295, RHOBADRAFT_25668, RHOBADRAFT_42776, RHOBADRAFT_8658, RHOBADRAFT_3746, RHOBADRAFT_51915, RHOBADRAFT_34668, RHOBADRAFT_51421, YTM1, RHOBADRAFT_51682, RHOBADRAFT_51841, RHOBADRAFT_31374, RHOBADRAFT_33936, RHOBADRAFT_50634
Preribosome, large subunit precursor, and rRNA (cytosine) methyltransferase activity: RHOBADRAFT_48785, RHOBADRAFT_39174, RHOBADRAFT_54100, NOP7, ERB1, RHOBADRAFT_66454, RHOBADRAFT_14979, RHOBADRAFT_26764, RHOBADRAFT_52202, RHOBADRAFT_25668, RHOBADRAFT_42776, RHOBADRAFT_3746, RHOBADRAFT_34668, YTM1, RHOBADRAFT_51682, RHOBADRAFT_51841, RHOBADRAFT_50634
Mixed, incl. Ino80 complex, and Negative regulation of transcription involved in G1/S transition of mitotic cell cycle: RHOBADRAFT_54865, RHOBADRAFT_65375, RHOBADRAFT_55207, RHOBADRAFT_53644, RHOBADRAFT_15360, RHOBADRAFT_15770, RHOBADRAFT_66528, RHOBADRAFT_51331, RHOBADRAFT_40861, RHOBADRAFT_64338
Ribosome biogenesis, and rRNA (cytosine) methyltransferase activity: RHOBADRAFT_48785, NOP7, ERB1, RHOBADRAFT_66454, RHOBADRAFT_25668, RHOBADRAFT_42776, RHOBADRAFT_3746, RHOBADRAFT_34668, YTM1, RHOBADRAFT_51841
Ribosome biogenesis: NOP7, ERB1, RHOBADRAFT_3746, YTM1, RHOBADRAFT_51841
Brix domain, and Preribosome, large subunit precursor: RHOBADRAFT_14979, RHOBADRAFT_26764, RHOBADRAFT_52202, RHOBADRAFT_51682, RHOBADRAFT_50634
Mixed, incl. Ribosomal protein L24e-related, and Zinc finger, double-stranded RNA binding: TIF6, RHOBADRAFT_54015, RHOBADRAFT_8658, RHOBADRAFT_51421, RHOBADRAFT_31374
Ino80 complex: RHOBADRAFT_54865, RHOBADRAFT_53644, RHOBADRAFT_15360, RHOBADRAFT_15770, RHOBADRAFT_51331
Mixed, incl. ATP-dependent RNA helicase DEAD-box, conserved site, and Epigenetic regulation of gene expression: RHOBADRAFT_40037, RHOBADRAFT_30485, RHOBADRAFT_28897, RHOBADRAFT_55231, RHOBADRAFT_54428, RHOBADRAFT_56090, RHOBADRAFT_37630, RHOBADRAFT_27456, RHOBADRAFT_53326, RHOBADRAFT_52782, RHOBADRAFT_52793, RHOBADRAFT_35750, RHOBADRAFT_52034, RHOBADRAFT_33679, RHOBADRAFT_47812, RHOBADRAFT_23094
Mixed, incl. ATP-dependent RNA helicase DEAD-box, conserved site, and Noc1p-Noc2p complex: RHOBADRAFT_30485, RHOBADRAFT_28897, RHOBADRAFT_55231, RHOBADRAFT_54428, RHOBADRAFT_56090, RHOBADRAFT_37630, RHOBADRAFT_53326, RHOBADRAFT_52793, RHOBADRAFT_52034, RHOBADRAFT_47812, RHOBADRAFT_23094
Mixed, incl. Noc1p-Noc2p complex, and RNA helicase, DEAD-box type, Q motif: RHOBADRAFT_37630, RHOBADRAFT_53326, RHOBADRAFT_52034, RHOBADRAFT_47812, RHOBADRAFT_23094
Mixed, incl. NLE (NUC135) domain, and ATPase, dynein-related, AAA domain: RHOBADRAFT_56275, RHOBADRAFT_56109, RHOBADRAFT_53933, RHOBADRAFT_14821, RHOBADRAFT_51955, RHOBADRAFT_47992
Mixed, incl. Ras GTPase GNL1-like, and Zinc finger, double-stranded RNA binding: RHOBADRAFT_48955, RHOBADRAFT_53873, RHOBADRAFT_53338, RHOBADRAFT_35853, RHOBADRAFT_25363
Small-subunit processome, and Polyadenylation-dependent RNA catabolic process: RHOBADRAFT_32347, RHOBADRAFT_56083, NAT10, RHOBADRAFT_65465, RHOBADRAFT_56298, RHOBADRAFT_56147, RHOBADRAFT_56467, RHOBADRAFT_47464, RHOBADRAFT_48730, RHOBADRAFT_56391, RHOBADRAFT_56043, RHOBADRAFT_39072, RHOBADRAFT_55643, RHOBADRAFT_38327, RHOBADRAFT_30884, RHOBADRAFT_18353, RHOBADRAFT_46385, RHOBADRAFT_55030, RHOBADRAFT_48674, RHOBADRAFT_32206, RHOBADRAFT_55286, RHOBADRAFT_55717, RHOBADRAFT_16335, RHOBADRAFT_56054, RHOBADRAFT_66814, RHOBADRAFT_54041, RHOBADRAFT_66551, RHOBADRAFT_44804, RHOBADRAFT_54117, RHOBADRAFT_44833, RHOBADRAFT_66481, RHOBADRAFT_53745, RHOBADRAFT_53759, RHOBADRAFT_27283, RHOBADRAFT_14938, RHOBADRAFT_48562, RHOBADRAFT_53428, RHOBADRAFT_53381, RHOBADRAFT_22009, RHOBADRAFT_13918, RHOBADRAFT_26272, RHOBADRAFT_42804, RHOBADRAFT_14188, RHOBADRAFT_51784, RHOBADRAFT_51853, RHOBADRAFT_12153, RHOBADRAFT_34253, RHOBADRAFT_24672, RHOBADRAFT_51975, RHOBADRAFT_47968, RHOBADRAFT_65988, RHOBADRAFT_51349, RHOBADRAFT_51599, RHOBADRAFT_50487, RHOBADRAFT_51036, RHOBADRAFT_32912
Small-subunit processome: RHOBADRAFT_32347, RHOBADRAFT_56083, NAT10, RHOBADRAFT_56147, RHOBADRAFT_56467, RHOBADRAFT_48730, RHOBADRAFT_38327, RHOBADRAFT_46385, RHOBADRAFT_55030, RHOBADRAFT_32206, RHOBADRAFT_55286, RHOBADRAFT_16335, RHOBADRAFT_56054, RHOBADRAFT_54041, RHOBADRAFT_66551, RHOBADRAFT_54117, RHOBADRAFT_44833, RHOBADRAFT_66481, RHOBADRAFT_53745, RHOBADRAFT_53759, RHOBADRAFT_27283, RHOBADRAFT_14938, RHOBADRAFT_48562, RHOBADRAFT_53428, RHOBADRAFT_53381, RHOBADRAFT_22009, RHOBADRAFT_13918, RHOBADRAFT_42804, RHOBADRAFT_14188, RHOBADRAFT_51784, RHOBADRAFT_51853, RHOBADRAFT_12153, RHOBADRAFT_24672, RHOBADRAFT_51975, RHOBADRAFT_47968, RHOBADRAFT_65988, RHOBADRAFT_51349, RHOBADRAFT_51599, RHOBADRAFT_50487, RHOBADRAFT_51036, RHOBADRAFT_32912
Small-subunit processome: RHOBADRAFT_32347, RHOBADRAFT_56083, NAT10, RHOBADRAFT_56147, RHOBADRAFT_56467, RHOBADRAFT_48730, RHOBADRAFT_38327, RHOBADRAFT_46385, RHOBADRAFT_32206, RHOBADRAFT_55286, RHOBADRAFT_16335, RHOBADRAFT_56054, RHOBADRAFT_54041, RHOBADRAFT_66551, RHOBADRAFT_54117, RHOBADRAFT_66481, RHOBADRAFT_53745, RHOBADRAFT_14938, RHOBADRAFT_48562, RHOBADRAFT_53428, RHOBADRAFT_53381, RHOBADRAFT_22009, RHOBADRAFT_13918, RHOBADRAFT_42804, RHOBADRAFT_14188, RHOBADRAFT_51784, RHOBADRAFT_51853, RHOBADRAFT_12153, RHOBADRAFT_51975, RHOBADRAFT_47968, RHOBADRAFT_65988, RHOBADRAFT_51349, RHOBADRAFT_51599, RHOBADRAFT_50487, RHOBADRAFT_51036, RHOBADRAFT_32912
Small-subunit processome: RHOBADRAFT_32347, RHOBADRAFT_56083, NAT10, RHOBADRAFT_56147, RHOBADRAFT_56467, RHOBADRAFT_48730, RHOBADRAFT_38327, RHOBADRAFT_55286, RHOBADRAFT_16335, RHOBADRAFT_56054, RHOBADRAFT_54041, RHOBADRAFT_54117, RHOBADRAFT_14938, RHOBADRAFT_48562, RHOBADRAFT_53428, RHOBADRAFT_53381, RHOBADRAFT_22009, RHOBADRAFT_42804, RHOBADRAFT_14188, RHOBADRAFT_51784, RHOBADRAFT_51853, RHOBADRAFT_12153, RHOBADRAFT_51975, RHOBADRAFT_65988, RHOBADRAFT_51349, RHOBADRAFT_51599, RHOBADRAFT_50487, RHOBADRAFT_51036, RHOBADRAFT_32912
Small-subunit processome: RHOBADRAFT_56083, RHOBADRAFT_56147, RHOBADRAFT_56467, RHOBADRAFT_48730, RHOBADRAFT_38327, RHOBADRAFT_16335, RHOBADRAFT_56054, RHOBADRAFT_54117, RHOBADRAFT_48562, RHOBADRAFT_53428, RHOBADRAFT_53381, RHOBADRAFT_14188, RHOBADRAFT_51784, RHOBADRAFT_12153, RHOBADRAFT_51599, RHOBADRAFT_32912
t-UTP complex, and Suppressor of forked: RHOBADRAFT_56083, RHOBADRAFT_56147, RHOBADRAFT_16335, RHOBADRAFT_56054, RHOBADRAFT_54117, RHOBADRAFT_32912
Pwp2p-containing subcomplex of 90S preribosome: RHOBADRAFT_56467, RHOBADRAFT_48730, RHOBADRAFT_38327, RHOBADRAFT_48562, RHOBADRAFT_53428, RHOBADRAFT_51599
Mixed, incl. Sas10/Utp3/C1D, and Krr1, KH1 domain: RHOBADRAFT_55286, RHOBADRAFT_54041, RHOBADRAFT_22009, RHOBADRAFT_42804, RHOBADRAFT_51853, RHOBADRAFT_51349
Box C/D RNP complex: RHOBADRAFT_32206, RHOBADRAFT_66551, RHOBADRAFT_66481, RHOBADRAFT_53745, RHOBADRAFT_13918
Polyadenylation-dependent RNA catabolic process: RHOBADRAFT_56298, RHOBADRAFT_47464, RHOBADRAFT_56391, RHOBADRAFT_56043, RHOBADRAFT_39072, RHOBADRAFT_55643, RHOBADRAFT_30884, RHOBADRAFT_18353, RHOBADRAFT_48674, RHOBADRAFT_55717, RHOBADRAFT_44804, RHOBADRAFT_26272, RHOBADRAFT_34253
Nuclear exosome (RNase complex): RHOBADRAFT_56298, RHOBADRAFT_47464, RHOBADRAFT_55643, RHOBADRAFT_18353, RHOBADRAFT_55717, RHOBADRAFT_44804, RHOBADRAFT_26272, RHOBADRAFT_34253
